Isopentenyl diphosphate biosynthesis via DXP pathway in Microbacterium trichothecenolyticum

Class: Isoprenoid biosynthesis. Proteins placed by automatic annotation (unreviewed entries).

Sub-pathway: isopentenyl diphosphate from 1-deoxy-D-xylulose 5-phosphate
Step 1 of 6: 1-deoxy-D-xylulose-5-phosphate reductoisomerase (EC 1.1.1.267). Genes: dxr (RS82_00271, A0A0M2HKH5)
  2-C-methyl-D-erythritol 4-phosphate + NADP(+) = 1-deoxy-D-xylulose 5-phosphate + NADPH + H(+) [RHEA:13717]
Step 3 of 6: 4-(cytidine 5'-diphospho)-2-C-methyl-D-erythritol kinase (EC 2.7.1.148). Genes: ispE (RS82_02509, A0A0M2HCJ0)
  4-CDP-2-C-methyl-D-erythritol + ATP = 4-CDP-2-C-methyl-D-erythritol 2-phosphate + ADP + H(+) [RHEA:18437]
Step 4 of 6: 2-C-methyl-D-erythritol 2,4-cyclodiphosphate synthase (EC 4.6.1.12); 2-C-methyl-D-erythritol 4-phosphate cytidylyltransferase (EC 2.7.7.60). Genes: ispF (RS82_01629, A0A0M2H9A2)
  4-CDP-2-C-methyl-D-erythritol 2-phosphate = 2-C-methyl-D-erythritol 2,4-cyclic diphosphate + CMP [RHEA:23864]
  2-C-methyl-D-erythritol 4-phosphate + CTP + H(+) = 4-CDP-2-C-methyl-D-erythritol + diphosphate [RHEA:13429]
Step 5 of 6: (E)-4-hydroxy-3-methylbut-2-enyl-diphosphate synthase (flavodoxin) (EC 1.17.7.3). Genes: ispG (RS82_00262, A0A0M2HFD3)
  (2E)-4-hydroxy-3-methylbut-2-enyl diphosphate + oxidized [flavodoxin] + H2O + 2 H(+) = 2-C-methyl-D-erythritol 2,4-cyclic diphosphate + reduced [flavodoxin] [RHEA:43604]
Step 6 of 6: 4-hydroxy-3-methylbut-2-enyl diphosphate reductase (EC 1.17.7.4). Genes: ispH (RS82_00566, A0A0M2HJ46)
  dimethylallyl diphosphate + 2 oxidized [2Fe-2S]-[ferredoxin] + H2O = (2E)-4-hydroxy-3-methylbut-2-enyl diphosphate + 2 reduced [2Fe-2S]-[ferredoxin] + 2 H(+) [RHEA:24825]
  isopentenyl diphosphate + 2 oxidized [2Fe-2S]-[ferredoxin] + H2O = (2E)-4-hydroxy-3-methylbut-2-enyl diphosphate + 2 reduced [2Fe-2S]-[ferredoxin] + 2 H(+) [RHEA:24488]
